Organism: Oryza punctata
Source: PlantRegMap (part 7 of 8)
Method: promoter scan with the factor's binding motif, no further support

Genes with the motif in their promoter, continued:
OPUNC03G37170, OPUNC01G03490, OPUNC04G06860, OPUNC04G11490, OPUNC05G20950, OPUNC09G17410, OPUNC06G14880, OPUNC11G07470, OPUNC01G22740, OPUNC08G15470, OPUNC07G12540, OPUNC03G05990, OPUNC04G15680, OPUNC04G23180, OPUNC02G13310, OPUNC12G09320, OPUNC10G17120, OPUNC04G02290, OPUNC03G29240, OPUNC02G23630, OPUNC03G19860, OPUNC07G19730, OPUNC02G06170, OPUNC02G24930, OPUNC10G16820,
OPUNC05G10160, OPUNC03G28360, OPUNC12G15940, OPUNC04G15550, OPUNC01G07350, OPUNC07G05250, OPUNC11G09540, OPUNC01G39370, OPUNC08G06970, OPUNC01G40250, OPUNC07G14540, OPUNC09G05920, OPUNC06G01290, OPUNC04G23140, OPUNC02G02410, OPUNC01G08910, OPUNC04G00700, OPUNC07G04350, OPUNC02G30380, OPUNC03G38050, OPUNC01G11210, OPUNC09G10190, OPUNC03G31410, OPUNC11G14000, OPUNC08G17110,
OPUNC01G04290, OPUNC06G00290, OPUNC04G26510, OPUNC04G02160, OPUNC09G12390, OPUNC03G32040, OPUNC12G11530, OPUNC03G07430, OPUNC10G10410, OPUNC07G12410, OPUNC07G19270, OPUNC01G30650, OPUNC03G12080, OPUNC01G04990, OPUNC01G37700, OPUNC03G22750, OPUNC07G04110, OPUNC08G08410, OPUNC04G16020, OPUNC10G16070, OPUNC01G22300, OPUNC03G31640, OPUNC06G19400, OPUNC06G01160, EPlOPUG00000004794,
OPUNC05G21340, OPUNC03G37810, OPUNC08G21540, OPUNC03G30620, OPUNC07G08000, OPUNC12G10500, OPUNC10G06850, OPUNC10G15830, OPUNC02G06380, OPUNC12G02430, OPUNC11G08060, OPUNC01G02310, OPUNC07G12780, OPUNC10G15140, OPUNC06G20540, OPUNC10G16620, OPUNC11G04530, OPUNC03G16470, OPUNC02G03670, OPUNC03G00740, OPUNC08G02730, OPUNC02G11450, OPUNC12G16380, OPUNC04G24480, OPUNC03G24000,
OPUNC11G12420, OPUNC01G20320, OPUNC02G28980, OPUNC01G17910, OPUNC02G05000, OPUNC03G35620, OPUNC02G24010, OPUNC07G16270, OPUNC12G09130, OPUNC08G07130, OPUNC01G43410, OPUNC11G05280, EPlOPUG00000000496, OPUNC01G12160, OPUNC05G07570, OPUNC12G03900, OPUNC02G06760, OPUNC05G05760, OPUNC11G15150, OPUNC11G06060, OPUNC05G07260, OPUNC04G24420, OPUNC07G02880, OPUNC04G17460, OPUNC12G09920,
OPUNC12G00430, OPUNC02G28050, OPUNC09G16980, OPUNC06G25220, OPUNC03G08440, OPUNC11G17190, OPUNC03G05210, OPUNC08G11810, OPUNC08G12180, OPUNC05G07290, OPUNC10G16730, OPUNC03G13720, OPUNC11G12890, OPUNC07G16770, OPUNC09G07280, OPUNC05G19380, OPUNC01G17780, OPUNC04G16970, OPUNC04G05030, OPUNC09G14900, OPUNC01G00630, OPUNC04G28120, OPUNC06G13260, OPUNC01G27340, OPUNC06G17250,
OPUNC05G02440, OPUNC10G05450, OPUNC06G15750, OPUNC07G18070, OPUNC09G10950, OPUNC02G28090, OPUNC05G01840, OPUNC02G25370, OPUNC04G22930, OPUNC07G13810, OPUNC04G09610, OPUNC07G10500, OPUNC07G18630, OPUNC11G16060, OPUNC12G02850, OPUNC07G09790, OPUNC07G25140, OPUNC02G02040, OPUNC11G08990, OPUNC11G05310, OPUNC03G16180, OPUNC02G32870, OPUNC05G00800, OPUNC02G23070, OPUNC11G02370,
OPUNC12G00100, OPUNC02G08340, OPUNC04G26790, OPUNC06G04610, OPUNC05G19690, OPUNC01G32490, OPUNC05G14900, OPUNC01G39490, OPUNC02G17260, OPUNC03G22720, OPUNC06G08580, OPUNC06G23160, OPUNC08G19220, EPlOPUG00000004890, OPUNC04G21590, EPlOPUG00000000162, OPUNC12G16620, OPUNC08G03760, OPUNC01G29990, OPUNC04G22510, OPUNC10G15710, OPUNC06G04850, OPUNC11G18920, OPUNC06G25400, OPUNC01G38660,
OPUNC01G13820, OPUNC01G43270, OPUNC01G39440, EPlOPUG00000003940, OPUNC01G10880, OPUNC01G12930, OPUNC03G32870, OPUNC04G05290, OPUNC01G33450, OPUNC06G11060, OPUNC11G05530, OPUNC08G12980, OPUNC09G11030, OPUNC02G16330, OPUNC04G17400, OPUNC12G04990, OPUNC10G01400, OPUNC09G04850, OPUNC03G07320, OPUNC02G07180, OPUNC06G17940, OPUNC07G13170, OPUNC02G34200, OPUNC02G27280, OPUNC05G24050,
OPUNC01G00540, OPUNC07G12810, OPUNC03G29380, OPUNC08G03540, OPUNC06G09540, OPUNC05G16370, OPUNC09G12130, OPUNC05G20170, OPUNC12G05750, OPUNC04G12060, OPUNC02G10970, OPUNC05G17370, OPUNC04G10160, OPUNC03G16920, OPUNC02G35720, OPUNC08G19740, OPUNC08G08080, OPUNC02G09410, OPUNC09G12900, OPUNC02G27520, OPUNC04G13860, OPUNC09G10750, OPUNC11G14540, OPUNC07G08120, OPUNC03G30420,
OPUNC05G23440, EPlOPUG00000004091, OPUNC05G23790, OPUNC01G06030, OPUNC03G20590, OPUNC01G08900, OPUNC05G01310, OPUNC01G29920, OPUNC08G15680, OPUNC07G22660, OPUNC01G36450, OPUNC02G31180, OPUNC03G27170, OPUNC08G03270, OPUNC02G06750, OPUNC12G13900, OPUNC07G05910, OPUNC04G16130, OPUNC07G14180, OPUNC06G12560, OPUNC09G09160, OPUNC04G11590, OPUNC08G01910, OPUNC11G09590, OPUNC06G23320,
OPUNC10G11590, OPUNC02G14120, OPUNC03G31840, OPUNC05G03440, OPUNC07G02590, OPUNC02G30810, OPUNC02G31700, OPUNC02G31480, OPUNC01G40060, OPUNC10G13500, OPUNC01G23000, OPUNC12G14570, OPUNC06G24650, OPUNC11G00290, EPlOPUG00000004965, EPlOPUG00000003048, OPUNC12G15780, OPUNC05G21860, OPUNC01G39530, OPUNC02G17430, OPUNC12G10600, OPUNC08G06670, OPUNC01G36940, OPUNC11G05400, OPUNC08G00430,
OPUNC11G07130, OPUNC04G12260, OPUNC09G08660, OPUNC06G20630, OPUNC01G27280, OPUNC08G20330, OPUNC01G15410, OPUNC02G30060, OPUNC04G14880, OPUNC03G30390, OPUNC08G19230, OPUNC07G17360, OPUNC06G13640, OPUNC01G00190, OPUNC04G19860, OPUNC02G27170, OPUNC07G02300, EPlOPUG00000004182, OPUNC03G25400, OPUNC04G05180, OPUNC03G32300, OPUNC06G19110, OPUNC07G25860, OPUNC08G06990, OPUNC06G17360,
OPUNC05G05090, OPUNC10G05750, OPUNC04G22990, OPUNC06G04250, OPUNC10G03350, OPUNC01G07250, OPUNC03G32170, OPUNC12G13580, OPUNC05G25000, OPUNC02G00860, OPUNC07G03950, OPUNC01G07690, OPUNC11G19760, OPUNC07G20200, OPUNC02G33000, OPUNC07G01970, OPUNC11G06950, OPUNC03G23230, OPUNC01G44110, OPUNC02G32840, OPUNC06G06280, OPUNC02G23810, OPUNC06G05040, OPUNC03G35150, OPUNC06G21350,
OPUNC06G01590, EPlOPUG00000003369, OPUNC10G08450, OPUNC09G14380, OPUNC03G36790, OPUNC03G04130, OPUNC03G06880, EPlOPUG00000001389, OPUNC12G04310, EPlOPUG00000002463, OPUNC04G15290, OPUNC01G01410, OPUNC09G13720, OPUNC12G17600, OPUNC01G10430, OPUNC07G21440, OPUNC12G09630, OPUNC03G11220, OPUNC07G05820, OPUNC01G03570, OPUNC06G23890, OPUNC03G31290, OPUNC09G08470, OPUNC03G20480, OPUNC02G18840,
OPUNC01G39750, EPlOPUG00000003226, OPUNC02G28690, OPUNC05G17230, OPUNC02G00740, OPUNC03G01980, OPUNC02G20350, OPUNC07G03860, EPlOPUG00000001676, OPUNC04G20140, OPUNC10G10840, OPUNC11G13840, OPUNC11G15440, OPUNC04G13140, OPUNC06G25260, OPUNC11G15880, OPUNC09G01270, OPUNC01G41890, OPUNC03G32510, OPUNC02G17930, OPUNC03G26440, OPUNC09G01340, OPUNC07G07620, OPUNC02G01940, OPUNC10G05180,
OPUNC01G32080, OPUNC01G29400, OPUNC01G44420, OPUNC08G04630, EPlOPUG00000001599, OPUNC10G10720, OPUNC06G01740, OPUNC04G09040, OPUNC01G33990, OPUNC09G06060, OPUNC02G24370, OPUNC07G01620, OPUNC05G16720, OPUNC03G13590, OPUNC03G15640, OPUNC04G22800, OPUNC11G08750, OPUNC03G18480, OPUNC10G14250, OPUNC08G01020, OPUNC04G16710, OPUNC03G01030, OPUNC06G20710, OPUNC05G16710, OPUNC02G17820,
OPUNC02G01230, EPlOPUG00000000788, OPUNC07G09170, OPUNC07G06610, OPUNC05G14270, OPUNC09G14200, OPUNC01G24410, OPUNC02G02140, OPUNC01G43730, EPlOPUG00000000279, OPUNC09G10010, OPUNC07G22030, OPUNC07G17740, OPUNC01G10660, OPUNC09G14130, OPUNC04G08720, OPUNC06G00680, OPUNC03G13280, OPUNC04G26430, OPUNC12G17400, OPUNC02G20710, OPUNC10G05590, OPUNC06G04920, OPUNC07G23530, OPUNC02G30750,
OPUNC03G19820, EPlOPUG00000004532, OPUNC03G15050, OPUNC05G21310, OPUNC11G13530, OPUNC08G20750, OPUNC01G35000, OPUNC09G14850, OPUNC06G14250, OPUNC05G09770, OPUNC04G26290, OPUNC03G15410, OPUNC05G24400, OPUNC09G08810, OPUNC08G13480, OPUNC03G11120, OPUNC01G19040, OPUNC11G02300, OPUNC02G19870, OPUNC03G33710, OPUNC09G15490, OPUNC11G05850, OPUNC08G19280, OPUNC12G05910, OPUNC09G01970,
OPUNC08G02960, OPUNC06G05410, OPUNC08G11360, OPUNC02G33720, OPUNC05G02780, OPUNC07G22230, OPUNC02G00780, OPUNC07G19300, OPUNC12G16450, OPUNC03G38170, OPUNC09G08740, OPUNC05G04040, OPUNC06G22810, OPUNC02G30920, OPUNC02G08680, OPUNC03G31870, OPUNC04G20650, OPUNC06G03120, OPUNC03G04090, OPUNC11G07260, OPUNC01G20180, OPUNC11G20060, OPUNC04G10470, OPUNC02G16510, OPUNC07G19090,
OPUNC11G15950, OPUNC12G08450, OPUNC08G19660, OPUNC12G01900, OPUNC01G41450, OPUNC03G00070, OPUNC04G13890, OPUNC05G18660, OPUNC06G07780, OPUNC08G12290, OPUNC01G26290, OPUNC11G06190, OPUNC11G05130, OPUNC02G28330, OPUNC02G03610, OPUNC07G13700, OPUNC06G22530, OPUNC06G09760, OPUNC05G05310, EPlOPUG00000004937, OPUNC01G21380, OPUNC06G12460, OPUNC10G12360, OPUNC01G27060, OPUNC10G11860,
OPUNC03G03110, OPUNC07G20310, OPUNC09G10250, OPUNC06G01460, OPUNC12G08610, OPUNC07G17700, OPUNC05G11950, OPUNC04G24870, OPUNC07G11280, OPUNC04G00650, OPUNC05G15410, OPUNC02G23160, OPUNC10G17030, OPUNC09G11270, OPUNC01G32770, OPUNC11G02050, OPUNC09G01860, OPUNC11G17360, OPUNC10G14560, OPUNC01G36670, OPUNC01G08320, OPUNC05G01080, OPUNC03G37660, OPUNC10G07970, EPlOPUG00000000198,
OPUNC11G02920, OPUNC03G30510, OPUNC01G01110, OPUNC06G12660, OPUNC03G29120, OPUNC11G13330, OPUNC08G08240, OPUNC09G02470, OPUNC03G31730, OPUNC05G03290, OPUNC10G11020, OPUNC01G10190, OPUNC01G29720, OPUNC10G05200, OPUNC05G06050, OPUNC01G18080, OPUNC08G11700, OPUNC02G28420, OPUNC04G03380, OPUNC02G06330, OPUNC05G16120, OPUNC09G00790, OPUNC12G15850, OPUNC02G21000, OPUNC08G09890,
EPlOPUG00000004763, OPUNC10G16090, OPUNC03G27080, OPUNC04G24550, OPUNC03G11400, OPUNC08G00640, EPlOPUG00000002780, OPUNC01G39970, OPUNC01G14460, OPUNC12G07790, OPUNC01G28980, OPUNC01G31330, OPUNC02G31360, OPUNC04G10940, OPUNC06G06290, OPUNC06G14460, OPUNC03G01080, OPUNC12G15800, OPUNC08G13450, OPUNC08G11890, EPlOPUG00000001512, OPUNC01G16720, OPUNC10G15280, OPUNC03G11900, OPUNC02G04840,
OPUNC03G08150, OPUNC08G05970, OPUNC12G07340, OPUNC05G21050, OPUNC05G02260, OPUNC02G01200, OPUNC01G12620, OPUNC07G22370, OPUNC07G01330, OPUNC09G02040, OPUNC07G01940, OPUNC10G10640, OPUNC03G10830, OPUNC08G06450, OPUNC05G08440, OPUNC08G17780, OPUNC08G17500, OPUNC07G21970, OPUNC05G25040, OPUNC07G01280, OPUNC04G11930, OPUNC12G08880, OPUNC07G23600, OPUNC07G14410, OPUNC02G29380,
OPUNC11G03840, OPUNC12G03220, OPUNC06G25180, OPUNC01G06500, OPUNC05G18940, OPUNC12G17830, OPUNC04G23100, OPUNC03G16300, OPUNC01G18840, OPUNC08G08110, OPUNC04G13820, OPUNC06G19910, OPUNC03G22070, OPUNC12G13120, OPUNC04G18470, OPUNC09G17150, OPUNC02G28760, OPUNC02G21830, OPUNC01G01060, OPUNC07G24070, OPUNC05G01770, OPUNC07G18400, OPUNC12G06730, OPUNC06G12410, OPUNC01G36370,
OPUNC01G15580, OPUNC09G13900, OPUNC10G02120, OPUNC01G00100, OPUNC10G12660, OPUNC01G10890, OPUNC04G07010, OPUNC03G16350, OPUNC07G21560, OPUNC07G17640, OPUNC02G01280, OPUNC08G12580, OPUNC09G05280, OPUNC05G09320, OPUNC07G01720, OPUNC03G29040, OPUNC05G17040, OPUNC01G41010, OPUNC09G10660, OPUNC01G19340, OPUNC05G10890, OPUNC04G05370, OPUNC11G15370, OPUNC03G07570, OPUNC05G23750,
OPUNC06G18820, OPUNC10G07640, EPlOPUG00000002391, OPUNC11G16480, OPUNC05G12050, OPUNC11G07850, OPUNC07G08950, EPlOPUG00000000184, OPUNC08G19680, OPUNC06G13550, EPlOPUG00000003559, OPUNC10G09340, OPUNC06G07940, OPUNC07G25610, OPUNC12G13860, OPUNC06G19490, OPUNC06G08930, OPUNC02G28960, OPUNC09G14280, OPUNC09G04170, OPUNC07G15800, OPUNC03G38190, OPUNC03G01170, EPlOPUG00000002505, OPUNC01G41260,
OPUNC12G05490, OPUNC08G20730, OPUNC01G26320, OPUNC01G36430, OPUNC08G09000, OPUNC12G09140, OPUNC03G04550, OPUNC01G33610, OPUNC10G09790, OPUNC08G05590, OPUNC09G17340, OPUNC04G26500, OPUNC12G03550, OPUNC04G22900, OPUNC03G09630, OPUNC05G23620, OPUNC08G02090, OPUNC04G06340, OPUNC11G11360, OPUNC07G03980, OPUNC10G12890, OPUNC09G05590, OPUNC08G15580, OPUNC11G08930, OPUNC08G13300,
OPUNC08G05290, OPUNC06G17060, OPUNC10G08460, OPUNC04G27850, OPUNC02G29210, OPUNC01G11460, OPUNC02G18950, OPUNC07G19970, OPUNC01G26660, OPUNC02G30190, OPUNC06G24780, OPUNC07G08090, OPUNC11G11590, OPUNC07G00890, OPUNC02G03080, OPUNC04G12470, OPUNC05G19310, OPUNC02G35500, OPUNC01G43750, OPUNC05G17390, OPUNC01G33400, OPUNC04G16210, OPUNC02G26080, OPUNC01G33210, OPUNC04G07720,
OPUNC05G18650, OPUNC07G00810, OPUNC03G22650, OPUNC02G25970, OPUNC11G04180, OPUNC01G26040, OPUNC06G20010, OPUNC01G39540, OPUNC07G00950, OPUNC01G15910, OPUNC05G09530, OPUNC03G19080, OPUNC01G33530, OPUNC07G25510, OPUNC01G13600, OPUNC08G13890, OPUNC03G15790, OPUNC05G14420, OPUNC03G11560, OPUNC06G04090, OPUNC08G12890, OPUNC04G18480, OPUNC08G13640, OPUNC08G05930, OPUNC06G17430,
OPUNC05G07710, OPUNC04G27700, OPUNC02G16100, OPUNC08G01490, OPUNC09G07730, OPUNC04G21060, OPUNC01G05850, OPUNC01G40490, OPUNC01G05950, OPUNC06G09240, OPUNC06G10510, OPUNC08G01890, OPUNC01G19830, OPUNC02G05140, OPUNC07G25490, OPUNC05G20200, OPUNC06G21290, OPUNC02G31410, OPUNC01G41730, OPUNC03G38110, OPUNC03G27030, OPUNC09G14510, OPUNC07G20710, OPUNC05G10110, OPUNC04G07620,
OPUNC08G13920, OPUNC04G08020, OPUNC10G02010, OPUNC01G16590, OPUNC01G03350, OPUNC03G32650, OPUNC04G12460, OPUNC09G11050, OPUNC01G13120, OPUNC01G31890, OPUNC01G44400, OPUNC12G05430, OPUNC04G15380, OPUNC12G14200, OPUNC06G09630, OPUNC02G19660, OPUNC06G14260, OPUNC07G11230, OPUNC06G16440, OPUNC01G08690, OPUNC05G15500, OPUNC02G03750, OPUNC01G34380, OPUNC08G17640, OPUNC03G31070,
OPUNC01G13200, OPUNC02G05450, EPlOPUG00000001519, OPUNC01G19000, OPUNC02G33500, OPUNC04G16330, OPUNC12G14680, OPUNC09G13880, OPUNC05G23980, OPUNC01G08190, OPUNC06G09900, OPUNC04G20910, OPUNC02G15970, OPUNC04G26540, OPUNC01G06530, OPUNC01G06750, OPUNC02G34690, OPUNC06G18350, OPUNC04G05090, OPUNC08G13210, OPUNC01G34950, OPUNC06G04060, OPUNC01G36300, OPUNC06G20000, OPUNC05G16990,
OPUNC03G22590, OPUNC09G18420, OPUNC10G15360, OPUNC01G07850, OPUNC12G10490, OPUNC05G02190, OPUNC04G20610, OPUNC12G15650, OPUNC08G13760, OPUNC03G24160, OPUNC12G14610, OPUNC11G03900, OPUNC01G09530, OPUNC05G00110, OPUNC03G29110, OPUNC09G00800, OPUNC01G25610, OPUNC04G15000, OPUNC02G28790, OPUNC02G05060, OPUNC05G14930, OPUNC01G00790, EPlOPUG00000003970, OPUNC06G02140, OPUNC04G04720,
OPUNC05G25270, OPUNC11G10800, OPUNC04G24210, OPUNC05G05300, OPUNC09G14980, OPUNC02G14700, OPUNC06G03100, OPUNC08G19100, OPUNC11G12980, OPUNC04G17380, OPUNC10G12550, OPUNC07G08990, OPUNC10G00470, OPUNC08G12230, OPUNC01G34220, OPUNC06G25020, OPUNC04G26380, OPUNC03G08570, OPUNC03G15130, OPUNC11G14750, OPUNC02G02620, OPUNC12G11840, OPUNC04G10710, OPUNC03G14580, OPUNC06G10910,
OPUNC11G13060, OPUNC03G13200, OPUNC07G05200, OPUNC02G15300, OPUNC02G34600, OPUNC08G13950, OPUNC05G14910, OPUNC05G02400, OPUNC07G22040, OPUNC08G12270, OPUNC04G10530, OPUNC11G13550, OPUNC08G13180, OPUNC01G42940, OPUNC04G17710, OPUNC09G03950, OPUNC11G17290, OPUNC09G01800, OPUNC11G04890, OPUNC01G37630, OPUNC03G24560, OPUNC05G20260, OPUNC03G29150, OPUNC09G05250, OPUNC03G20330,
LSM8, OPUNC02G00920, OPUNC11G05690, OPUNC08G12660, OPUNC03G28340, OPUNC03G20860, OPUNC12G16280, OPUNC05G05960, OPUNC10G03170, OPUNC05G16000, OPUNC05G12730, OPUNC01G41660, OPUNC04G23990, OPUNC01G06160, OPUNC01G28270, OPUNC09G03070, OPUNC06G21210, EPlOPUG00000001315, OPUNC01G31580, OPUNC01G38060, OPUNC01G21600, OPUNC09G03460, OPUNC10G00870, OPUNC01G04750, OPUNC04G13760,
OPUNC03G32160, OPUNC02G01350, EPlOPUG00000003331, OPUNC10G07910, OPUNC12G17180, OPUNC06G24970, OPUNC12G12360, OPUNC04G19210, OPUNC08G14780, EPlOPUG00000003449, OPUNC01G15440, OPUNC02G16550, OPUNC03G18410, OPUNC01G09630, OPUNC07G10570, OPUNC01G27310, OPUNC02G33250, OPUNC01G44140, OPUNC06G22480, OPUNC03G31440, OPUNC05G12060, EPlOPUG00000003439, EPlOPUG00000003431, OPUNC04G05780, OPUNC02G05180,
OPUNC04G23130, OPUNC12G14150, OPUNC03G36870, OPUNC12G02670, OPUNC10G16890, OPUNC04G18420, OPUNC07G08800, OPUNC08G02640, OPUNC04G14080, OPUNC11G18380, OPUNC02G18280, OPUNC02G24230, OPUNC03G34960, OPUNC09G09070, OPUNC07G17440, OPUNC09G02870, OPUNC01G03040, OPUNC07G01600, OPUNC03G37520, OPUNC05G00880, OPUNC02G03990, OPUNC03G13880, OPUNC12G08730, OPUNC03G34700, OPUNC04G19810,
OPUNC03G30670, OPUNC09G10620, OPUNC03G29320, OPUNC11G06040, OPUNC07G03690, OPUNC12G17220, OPUNC06G24080, OPUNC02G05520, OPUNC12G13090, OPUNC10G12900, OPUNC06G17130, OPUNC09G13040, OPUNC04G21940, OPUNC01G05010, OPUNC02G17210, OPUNC02G22080, OPUNC02G04730, OPUNC11G13980, OPUNC02G34750, OPUNC01G25560, OPUNC09G06240, OPUNC02G28120, OPUNC08G00700, OPUNC12G17210, OPUNC03G17430,
OPUNC07G17040, OPUNC02G20230, OPUNC08G00300, OPUNC09G15350, OPUNC11G17160, OPUNC01G01610, OPUNC01G29170, OPUNC12G13180, OPUNC07G02860, OPUNC09G06840, OPUNC03G34630, OPUNC12G03000, OPUNC03G18280, OPUNC01G35980, OPUNC08G17240, OPUNC02G29800, OPUNC10G12700, EPlOPUG00000003651, OPUNC12G01470, OPUNC07G22270, OPUNC11G02250, OPUNC05G07770, OPUNC01G31730, OPUNC09G11240, OPUNC09G18480,
OPUNC03G38420, OPUNC06G05190, OPUNC03G32210, OPUNC01G07380, OPUNC04G13200, OPUNC12G13240, OPUNC12G15620, OPUNC03G19400, OPUNC08G08700, OPUNC01G10010, OPUNC09G07750, OPUNC09G02960, OPUNC03G12150, OPUNC01G26780, OPUNC03G14330, OPUNC03G36830, OPUNC02G35380, OPUNC02G16430, OPUNC07G12700, OPUNC11G15330, OPUNC01G10850, OPUNC08G08680, OPUNC03G30180, OPUNC11G10480, OPUNC07G05010,
OPUNC01G21080, OPUNC09G16630, OPUNC12G17190, OPUNC10G05280, OPUNC01G34180, EPlOPUG00000003938, OPUNC08G21660, OPUNC09G04450, OPUNC07G13890, OPUNC11G10840, OPUNC05G25470, OPUNC10G12380, OPUNC06G06340, OPUNC04G27230, OPUNC05G10240, OPUNC12G16430, OPUNC06G01180, OPUNC04G07140, OPUNC11G10290, OPUNC12G02130, OPUNC05G18900, OPUNC06G03690, OPUNC03G22980, OPUNC12G08800, OPUNC10G16460,
OPUNC07G24870, EPlOPUG00000000650, OPUNC08G08430, OPUNC01G10740, OPUNC04G23500, OPUNC11G19160, OPUNC08G07150, OPUNC03G06610, OPUNC10G13860, OPUNC11G05870, OPUNC01G37890, OPUNC11G12440, OPUNC04G10120, OPUNC11G19770, OPUNC07G12400, OPUNC04G14700, OPUNC08G20650, OPUNC12G00820, OPUNC09G02560, OPUNC05G03630, OPUNC03G01200, OPUNC04G14990, EPlOPUG00000000971, OPUNC03G35800, OPUNC01G31820,
OPUNC06G23820, OPUNC07G11450, OPUNC02G15990, OPUNC11G18740, OPUNC02G33660, OPUNC01G10160, OPUNC03G04900, OPUNC01G28520, OPUNC09G13210, OPUNC07G24470, EPlOPUG00000002548, OPUNC12G00470, OPUNC05G02490, OPUNC03G37430, OPUNC07G09690, OPUNC12G06700, OPUNC05G12710, OPUNC11G04580, OPUNC02G26350, OPUNC05G03720, OPUNC05G09160, OPUNC06G00230, OPUNC07G05320, OPUNC06G08550, OPUNC04G13690,
OPUNC01G26220, OPUNC12G04970, OPUNC08G22060, OPUNC01G33370, OPUNC12G02060, OPUNC04G23110, OPUNC03G05750, OPUNC03G24590, OPUNC02G11560, OPUNC11G12480, OPUNC05G12330, OPUNC03G24700, OPUNC09G11150, OPUNC08G08400, OPUNC01G04780, OPUNC07G15340, OPUNC09G05200, OPUNC07G14390, OPUNC01G04730, OPUNC02G27450, OPUNC05G22640, OPUNC08G10200, EPlOPUG00000001087, OPUNC04G08280, OPUNC03G02590,
OPUNC02G17910, OPUNC10G17690, OPUNC07G15160, OPUNC11G08630, OPUNC03G00090, OPUNC08G06220, OPUNC04G18220, OPUNC11G00240, OPUNC01G25580, OPUNC07G13940, OPUNC12G10620, OPUNC02G02450, OPUNC09G04350, OPUNC04G28090, OPUNC09G06560, OPUNC11G00170, OPUNC09G01050, OPUNC03G34410, OPUNC09G11370, OPUNC04G24660, OPUNC03G28190, EPlOPUG00000002027, OPUNC10G16350, OPUNC06G02700, OPUNC03G34200,
OPUNC01G12130, OPUNC02G31000, OPUNC06G05310, OPUNC04G20700, OPUNC01G31570, OPUNC04G14790, OPUNC07G23520, OPUNC09G02920, OPUNC03G06530, OPUNC09G18300, OPUNC03G06380, OPUNC01G31420, OPUNC02G09590, OPUNC04G25050, OPUNC12G14960, OPUNC07G24760, OPUNC12G13150, OPUNC03G05740, EPlOPUG00000005092, OPUNC09G02860, OPUNC03G25930, OPUNC08G00040, OPUNC11G01230, OPUNC06G14870, OPUNC08G04600,
OPUNC03G37200, OPUNC11G17800, OPUNC03G32600, OPUNC05G22890, EPlOPUG00000003179, OPUNC08G05960, OPUNC03G36700, OPUNC05G24480, OPUNC04G01040, OPUNC01G32310, OPUNC03G02850, OPUNC04G13940, OPUNC12G04460, OPUNC08G05530, OPUNC11G02210, OPUNC06G07150, OPUNC03G09390, OPUNC08G09980, EPlOPUG00000001259, OPUNC11G06140, OPUNC03G26320, OPUNC01G32930, OPUNC09G07270, OPUNC03G36960, OPUNC10G09210,
OPUNC01G26280, OPUNC07G08580, OPUNC12G00300, OPUNC04G14650, OPUNC02G29660, OPUNC06G00840, OPUNC05G12630, OPUNC08G05610, OPUNC08G04970, OPUNC09G18120, OPUNC07G06170, OPUNC05G02060, OPUNC12G14560, OPUNC11G03070, OPUNC05G19610, OPUNC01G27290, OPUNC10G03680, OPUNC07G04690, OPUNC05G01200, OPUNC04G12330, OPUNC03G23880, OPUNC10G16200, OPUNC02G04420, OPUNC06G15570, OPUNC05G18750,
OPUNC04G08440, OPUNC09G17310, OPUNC10G18050, OPUNC02G20670, OPUNC01G37410, OPUNC12G08240, OPUNC02G03250, OPUNC07G16260, OPUNC09G03880, OPUNC04G13800, OPUNC06G01780, OPUNC09G14020, OPUNC03G00440, OPUNC09G03350, OPUNC04G22120, OPUNC07G06630, OPUNC01G07780, OPUNC12G17630, OPUNC03G20680, OPUNC08G05890, EPlOPUG00000002059, OPUNC01G09760, OPUNC06G02660, OPUNC04G11620, OPUNC01G16670,
OPUNC03G11710, OPUNC05G03670, OPUNC05G00490, OPUNC01G38460, OPUNC09G07500, OPUNC07G03490, OPUNC04G21230, OPUNC04G12780, OPUNC01G01330, OPUNC08G19200, OPUNC02G11080, OPUNC08G09590, OPUNC09G01430, OPUNC06G11140, OPUNC05G17530, OPUNC12G08400, OPUNC01G09380, OPUNC09G12080, OPUNC05G15940, OPUNC06G04030, OPUNC10G14470, OPUNC11G00040, OPUNC02G22410, OPUNC08G04390, OPUNC05G16640,
OPUNC06G25910, OPUNC03G20770, OPUNC04G22590, OPUNC11G04470, OPUNC03G18760, OPUNC04G10830, OPUNC02G24000, OPUNC01G39110, OPUNC06G12590, OPUNC09G18310, OPUNC02G11590, OPUNC06G23470, OPUNC02G07690, OPUNC01G12300, OPUNC03G31100, OPUNC06G04740, OPUNC01G27170, OPUNC06G01520, OPUNC05G20230, OPUNC03G24520, OPUNC02G34560, OPUNC08G21590, OPUNC02G08660, OPUNC01G08010, OPUNC03G30760,
OPUNC06G06750, OPUNC07G02890, EPlOPUG00000003180, OPUNC12G16080, OPUNC09G08220, OPUNC08G14200, OPUNC04G20520, EPlOPUG00000002381, OPUNC11G09630, OPUNC11G01700, OPUNC07G22210, OPUNC01G34800, OPUNC09G12360, OPUNC09G01440, OPUNC06G19360, OPUNC02G10830, OPUNC02G30640, OPUNC10G11270, OPUNC01G40790, OPUNC12G04170, OPUNC07G14870, OPUNC08G15980, EPlOPUG00000003210, OPUNC09G18180, EPlOPUG00000004784,
OPUNC01G09890, OPUNC02G10910, OPUNC01G27530, OPUNC02G16900, OPUNC06G23050, OPUNC05G17290, OPUNC11G01770, OPUNC01G35120, OPUNC02G18320, OPUNC01G10540, OPUNC11G12690, OPUNC02G24210, OPUNC01G36440, OPUNC02G32180, OPUNC01G09230, OPUNC04G14140, OPUNC01G21900, OPUNC10G01990, EFTS, OPUNC05G04120, EPlOPUG00000001045, OPUNC03G07360, OPUNC10G16180, OPUNC09G02970, OPUNC04G05160,
EPlOPUG00000000618, OPUNC02G10950, OPUNC08G18840, OPUNC02G24810, OPUNC12G18060, OPUNC12G03790, OPUNC10G15110, OPUNC04G05430, OPUNC07G14090, OPUNC03G21720, OPUNC12G05530, OPUNC07G00170, OPUNC07G16420, OPUNC03G31080, OPUNC09G16170, OPUNC06G04110, OPUNC02G21090, OPUNC02G04980, OPUNC10G14170, OPUNC01G07160, OPUNC07G19260, OPUNC05G25830, OPUNC03G31990, OPUNC10G17440, OPUNC09G10930,
OPUNC01G38070, OPUNC01G07930, OPUNC01G22190, OPUNC01G25230, OPUNC12G10240, OPUNC01G07010, OPUNC09G15230, OPUNC09G08040, OPUNC03G26600, OPUNC03G19830, OPUNC11G03310, OPUNC12G17310, OPUNC04G20110, OPUNC05G10810, OPUNC09G00350, OPUNC01G36910, OPUNC08G00270, OPUNC07G17860, OPUNC07G08260, OPUNC02G25950, OPUNC01G25590, OPUNC03G32060, OPUNC01G37920, OPUNC07G12950, OPUNC11G19360,
OPUNC10G15780, OPUNC06G25900, EPlOPUG00000004762, OPUNC04G20180, OPUNC08G09880, OPUNC01G44820, OPUNC07G24670, OPUNC10G11300, OPUNC06G25230, OPUNC02G29060, OPUNC07G19500, OPUNC04G11890, OPUNC02G01700, OPUNC10G01660, OPUNC08G19640, OPUNC05G10310, OPUNC07G14990, OPUNC01G08500, OPUNC03G01450, OPUNC05G05730, OPUNC04G00830, OPUNC07G11920, OPUNC03G37700, OPUNC02G10740, OPUNC08G12910,
OPUNC02G18460, OPUNC08G16410, OPUNC10G05430, OPUNC05G06620, OPUNC10G00930, OPUNC08G02330, OPUNC01G30000, OPUNC04G18630, OPUNC08G21950, OPUNC08G03450, OPUNC06G15100, OPUNC10G08720, OPUNC01G08400, OPUNC02G07790, EPlOPUG00000004026, OPUNC05G18210, OPUNC11G13870, OPUNC06G04450, OPUNC11G03360, OPUNC01G25360, OPUNC03G10850, OPUNC03G11800, OPUNC10G15690, OPUNC03G22390, EPlOPUG00000000225,
OPUNC03G05370, OPUNC07G10300, OPUNC05G02040, OPUNC02G17510, OPUNC06G21540, OPUNC10G11530, OPUNC01G35310, OPUNC10G08810, OPUNC09G15090, OPUNC06G23430, OPUNC12G11220, OPUNC04G07040, OPUNC12G01080, OPUNC01G06880, OPUNC06G19050, OPUNC02G05800, OPUNC05G15470, OPUNC07G13120, OPUNC09G18770, OPUNC06G21100, OPUNC08G16290, EPlOPUG00000000053, OPUNC12G07190, OPUNC08G16840, OPUNC08G03730,
OPUNC04G06140, EPlOPUG00000001453, OPUNC03G01970, OPUNC09G08880, OPUNC12G12010, OPUNC08G04880, OPUNC04G01030, OPUNC04G25830, OPUNC07G04210, OPUNC10G10590, EPlOPUG00000004297, OPUNC10G08220, OPUNC11G01240, OPUNC11G15690, OPUNC02G17520, OPUNC08G02580, OPUNC01G02680, OPUNC03G20660, OPUNC10G09530, OPUNC03G08140, OPUNC05G00620, OPUNC10G03380, OPUNC10G03240, OPUNC10G01110, OPUNC01G08310,
OPUNC12G12790, OPUNC12G09100, OPUNC01G39850, OPUNC10G04740, OPUNC01G31260, OPUNC05G00140, OPUNC01G25970, OPUNC05G15870, OPUNC01G44370, OPUNC05G08980, OPUNC08G00760, OPUNC10G10530, OPUNC06G05510, OPUNC12G09910, OPUNC04G18080, OPUNC01G30010, OPUNC12G15130, OPUNC03G14290, OPUNC01G27860, OPUNC03G05770, OPUNC03G28130, OPUNC09G15010, OPUNC09G17480, OPUNC01G26500, EPlOPUG00000000889,
OPUNC01G31460, OPUNC06G04600, OPUNC06G13470, OPUNC03G33350, OPUNC06G04540, OPUNC09G10600, OPUNC09G08170, OPUNC01G41650, OPUNC11G07760, EPlOPUG00000003973, OPUNC03G01390, OPUNC03G34280, OPUNC12G05120, OPUNC12G13890, OPUNC02G25300, OPUNC02G24580, OPUNC03G26350, OPUNC03G05660, OPUNC07G10820, OPUNC02G30870, OPUNC02G09470, OPUNC02G19170, OPUNC03G22460, EPlOPUG00000000491, OPUNC01G30150,
OPUNC01G13140, OPUNC04G05150, OPUNC05G12320, OPUNC12G09020, OPUNC04G15570, OPUNC01G26210, OPUNC06G23190, OPUNC04G24230, OPUNC01G13880, OPUNC11G16000, OPUNC01G37090, OPUNC03G04140, OPUNC03G25270, OPUNC12G12870, OPUNC03G01780, OPUNC10G08190, OPUNC10G03720, OPUNC03G06130, OPUNC04G24290, OPUNC01G00990, OPUNC11G02000, OPUNC01G16270, OPUNC05G18870, OPUNC03G05570, OPUNC05G04810,
OPUNC11G02560, OPUNC11G04620, OPUNC06G21000, OPUNC03G17970, OPUNC04G26330, OPUNC05G24340, OPUNC10G17070, OPUNC01G22610, OPUNC01G02090, OPUNC07G10910, OPUNC04G16170, OPUNC03G24040, OPUNC02G29180, OPUNC01G21180, OPUNC08G17450, OPUNC01G00370, OPUNC03G00960, OPUNC09G16760, OPUNC08G07370, OPUNC06G00270, OPUNC11G01980, OPUNC02G15280, OPUNC08G13820, OPUNC05G19210, OPUNC01G08160,
EPlOPUG00000003877, OPUNC06G24820, OPUNC05G01520, OPUNC09G03300, OPUNC02G20240, OPUNC02G18830, OPUNC02G23420, OPUNC04G11450, OPUNC07G03040, OPUNC04G09690, OPUNC04G00270, OPUNC03G13090, OPUNC12G10040, OPUNC04G19190, OPUNC04G28280, OPUNC01G02620, OPUNC04G11210, OPUNC05G06740, OPUNC01G37450, OPUNC06G22600, OPUNC06G12650, OPUNC03G18380, OPUNC02G12610, OPUNC02G28100, OPUNC01G41640,
OPUNC11G02540, OPUNC08G18970, OPUNC01G28120, OPUNC04G06570, OPUNC09G06750, OPUNC02G04280, OPUNC08G14160, OPUNC05G22390, OPUNC11G01050, OPUNC05G07110, OPUNC02G29650, OPUNC05G12560, OPUNC04G01480, OPUNC03G18270, OPUNC06G10800, OPUNC01G39730, OPUNC04G10110, OPUNC11G19780, OPUNC07G17400, OPUNC12G17750, OPUNC08G04570, OPUNC01G20270, OPUNC02G09670, OPUNC07G11070, OPUNC03G28850,
OPUNC05G25330, OPUNC09G00510, OPUNC09G10700, OPUNC02G13010, OPUNC03G16420, OPUNC07G12920, OPUNC02G09710, OPUNC09G15820, OPUNC04G08550, OPUNC09G11010, OPUNC08G13410, OPUNC01G21160, OPUNC08G06100, OPUNC04G19380, OPUNC05G01590, OPUNC02G15720, OPUNC04G00940, OPUNC04G21410, OPUNC05G12620, OPUNC02G04370, OPUNC07G23070, OPUNC01G15640, OPUNC10G10800, LSM5, OPUNC11G00950,
OPUNC08G02020, OPUNC01G04790, OPUNC10G14860, OPUNC05G02980, OPUNC01G06570, OPUNC08G03520, COQ5, OPUNC05G17050, OPUNC02G32270, OPUNC02G01790, OPUNC02G31510, OPUNC03G10080, OPUNC10G13020, OPUNC12G02900, OPUNC10G13070, OPUNC01G05240, OPUNC01G20940, OPUNC03G37960, OPUNC07G10310, OPUNC02G12130, OPUNC02G24160, OPUNC02G14590, OPUNC03G01740, EPlOPUG00000004749, OPUNC07G14210,
OPUNC04G26650, OPUNC07G18560, OPUNC08G09400, OPUNC01G32230, OPUNC06G14280, OPUNC05G16520, OPUNC02G21740, OPUNC01G01010, OPUNC03G20190, OPUNC03G18010, OPUNC04G26740, OPUNC06G06840, OPUNC01G11870, OPUNC06G11130, OPUNC03G26810, OPUNC03G29050, OPUNC05G18420, OPUNC05G21920, OPUNC03G32610, OPUNC05G25760, OPUNC05G16760, OPUNC07G21310, OPUNC06G08140, OPUNC09G07300, OPUNC04G22180,
OPUNC03G34570, OPUNC01G00330, OPUNC10G10390, OPUNC08G13280, OPUNC08G16300, OPUNC07G19400, OPUNC01G36730, OPUNC03G34810, OPUNC04G03740, OPUNC05G20600, OPUNC06G05620, OPUNC07G19830, OPUNC07G08700, OPUNC12G10940, OPUNC03G11810, OPUNC05G03280, OPUNC05G07560, EPlOPUG00000002272, OPUNC05G21220, OPUNC03G17300, OPUNC11G07450, OPUNC03G28980, EPlOPUG00000002587, OPUNC03G11860, OPUNC02G08050,
OPUNC09G00380, OPUNC07G01690, OPUNC11G08110, OPUNC10G06120, OPUNC04G13920, OPUNC03G05970, OPUNC06G05110, OPUNC04G17320, OPUNC12G02930, OPUNC04G28350, OPUNC11G17450, OPUNC01G21070, OPUNC06G03280, OPUNC12G15660, OPUNC02G31590, OPUNC03G07250, OPUNC08G05120, OPUNC11G07880, OPUNC06G13230, OPUNC11G18700, OPUNC01G35620, OPUNC02G04180, OPUNC05G11700, OPUNC08G11000, OPUNC01G03920

Regulon: OPUNC01G07600 targets
